Organism: Candidatus Thiothrix singaporensis. Proteins placed by automatic annotation (unreviewed entries).

Sub-pathway: 5-phospho-alpha-D-ribose 1-diphosphate from D-ribose 5-phosphate (route I)
Step 1 of 1: ribose-phosphate diphosphokinase (EC 2.7.6.1). Genes: prs (HZT40_08650, A0A7L6AR72)
  D-ribose 5-phosphate + ATP = 5-phospho-alpha-D-ribose 1-diphosphate + AMP + H(+) [RHEA:15609]

Pathway: 5-phospho-alpha-D-ribose 1-diphosphate biosynthesis (metabolic intermediate biosynthesis) in Candidatus Thiothrix singaporensis.
